# Circadian rhythm - plant - Quillaja saponaria (soapbark tree)
KEGG pathway qsa04712
Organism: Quillaja saponaria (soapbark tree) (Eukaryotes > Plants > Eudicots > Quillaja family)
Derived from the reference map by orthology, which does not show that the pathway is active here.
Class: Organismal Systems > Environmental adaptation

## Interactions and regulation (reference wiring, genes placed by orthology)
- Key: -> activation, -| inhibition, => induced expression, =| repressed expression, --- binding, -+- dissociation, ..> indirect effect, -/- lost interaction, ... state change.
- the complex of O6P43_003678 [PHYB]/O6P43_021864 [PHYB] + O6P43_007332 [PIF3]/O6P43_007367 [PIF3] => O6P43_027451 [LHY]/O6P43_018509 [LHY]
- O6P43_027451 [LHY]/O6P43_018509 [LHY] =| O6P43_001980 [TOC1]/O6P43_022870 [TOC1]; O6P43_020036 [TCP21]/O6P43_032281 [TCP21]
- O6P43_001980 [TOC1]/O6P43_022870 [TOC1] -| O6P43_020036 [TCP21]/O6P43_032281 [TCP21]
- O6P43_001980 [TOC1]/O6P43_022870 [TOC1] =| O6P43_008066 [GI]/O6P43_004151 [GI]
- O6P43_007332 [PIF3]/O6P43_007367 [PIF3] --- O6P43_003678 [PHYB]/O6P43_021864 [PHYB]
- O6P43_018265 [ELF3]/O6P43_019068 [ELF3]/O6P43_015932 [ELF3] -| O6P43_003678 [PHYB]/O6P43_021864 [PHYB]
- O6P43_003678 [PHYB]/O6P43_021864 [PHYB] ... O6P43_003678 [PHYB]/O6P43_021864 [PHYB]
- O6P43_010347 [PRR7]/O6P43_006720 [PRR7] =| O6P43_027451 [LHY]/O6P43_018509 [LHY]
- O6P43_027438 [PRR5]/O6P43_018518 [PRR5]/O6P43_020012 [PRR5] =| O6P43_027451 [LHY]/O6P43_018509 [LHY]
- O6P43_007359 [PHYA]/O6P43_010963 [PHYA] ... O6P43_007359 [PHYA]/O6P43_010963 [PHYA]
- O6P43_007332 [PIF3]/O6P43_007367 [PIF3] --- O6P43_007359 [PHYA]/O6P43_010963 [PHYA]
- O6P43_019640 [CRY1] group (O6P43_019640 [CRY1], O6P43_015309 [CRY1], O6P43_003210 [CRY2], O6P43_021420 [CRY2]) -| the complex of O6P43_008233 [RFWD2] group (O6P43_008233 [RFWD2], O6P43_020787 [RFWD2], O6P43_005578 [RFWD2], O6P43_014547 [RFWD2]) + O6P43_018265 [ELF3]/O6P43_019068 [ELF3]/O6P43_015932 [ELF3]; the complex of O6P43_008233 [RFWD2] group + O6P43_024013 [SPA1_2] group (O6P43_024013 [SPA1_2], O6P43_017740 [SPA1_2], O6P43_000969 [SPA3_4], O6P43_029107 [SPA3_4])
- the complex of O6P43_008233 [RFWD2] group + O6P43_024013 [SPA1_2] group -| O6P43_019429 [HY5]/O6P43_003763 [HY5]/O6P43_015675 [HY5] (ubiquitination)
- the complex of O6P43_008233 [RFWD2] group + O6P43_018265 [ELF3]/O6P43_019068 [ELF3]/O6P43_015932 [ELF3] -| O6P43_008066 [GI]/O6P43_004151 [GI] (ubiquitination)
- O6P43_008066 [GI]/O6P43_004151 [GI] -> the complex of O6P43_025932 [FKF1]/O6P43_032484 [FKF1] + O6P43_008066 [GI]/O6P43_004151 [GI]; the complex of O6P43_002840 [ZTL]/O6P43_022333 [ZTL] + O6P43_008066 [GI]/O6P43_004151 [GI]
- the complex of O6P43_002840 [ZTL]/O6P43_022333 [ZTL] + O6P43_008066 [GI]/O6P43_004151 [GI] -| O6P43_001980 [TOC1]/O6P43_022870 [TOC1] (ubiquitination)

## Genes
- O6P43_003678: Phytochrome [K12121]
- O6P43_021864: Phytochrome [K12121]
- O6P43_007359: Phytochrome [K12120]
- O6P43_010963: Phytochrome [K12120]
- O6P43_007332: Transcription factor like [K12126]
- O6P43_007367: Transcription factor like [K12126]
- O6P43_018265: Protein EARLY FLOWERING 3-like protein [K12125]
- O6P43_019068: Protein EARLY FLOWERING 3 [K12125]
- O6P43_015932: Protein EARLY FLOWERING 3 [K12125]
- O6P43_010347: Two-component response regulator [K12129]
- O6P43_006720: Two-component response regulator-like protein [K12129]
- O6P43_027438: Two-component response regulator [K12130]
- O6P43_018518: Two-component response regulator [K12130]
- O6P43_020012: Two-component response regulator-like protein [K12130]
- O6P43_027451: LHY protein [K12133]
- O6P43_018509: Protein LHY [K12133]
- O6P43_033892: Casein kinase [K03097; EC 2.7.11.1]
- O6P43_033899: Protein kinase superfamily protein [K03097; EC 2.7.11.1]
- O6P43_024562: Protein kinase superfamily protein [K03097; EC 2.7.11.1]
- O6P43_024572: Casein kinase [K03097; EC 2.7.11.1]
- O6P43_034018: Casein kinase II subunit beta [K03115]
- O6P43_017180: Casein kinase II subunit beta [K03115]
- O6P43_024428: Casein kinase II subunit beta [K03115]
- O6P43_026882: Casein kinase II subunit beta [K03115]
- O6P43_020036: Transcription factor like [K16221]
- O6P43_032281: Transcription factor like [K16221]
- O6P43_001980: Two-component response regulator-like [K12127]
- O6P43_022870: Two-component response regulator-like [K12127]
- O6P43_002840: adagio protein 1 [K12115]
- O6P43_022333: adagio protein 1-like [K12115]
- O6P43_008066: Gigantea [K12124]
- O6P43_004151: Gigantea [K12124]
- O6P43_009766: Chalcone synthase [K00660; EC 2.3.1.74]
- O6P43_003048: Chalcone synthase [K00660; EC 2.3.1.74]
- O6P43_019799: Chalcone synthase [K00660; EC 2.3.1.74]
- O6P43_015114: Chalcone synthase [K00660; EC 2.3.1.74]
- O6P43_015115: Chalcone synthase [K00660; EC 2.3.1.74]
- O6P43_022141: Chalcone synthase [K00660; EC 2.3.1.74]
- O6P43_006109: Chalcone synthase [K00660; EC 2.3.1.74]
- O6P43_015169: Chalcone synthase [K00660; EC 2.3.1.74]
- O6P43_015174: Chalcone synthase [K00660; EC 2.3.1.74]
- O6P43_019640: Cryptochrome 1 [K12118]
- O6P43_015309: Cryptochrome 1 [K12118]
- O6P43_003210: cryptochrome-1-like [K12119]
- O6P43_021420: cryptochrome-1-like [K12119]
- O6P43_008233: E3 ubiquitin-protein ligase COP1 [K10143; EC 2.3.2.27]
- O6P43_020787: E3 ubiquitin-protein ligase COP1 [K10143; EC 2.3.2.27]
- O6P43_005578: E3 ubiquitin-protein ligase COP1 [K10143; EC 2.3.2.27]
- O6P43_014547: E3 ubiquitin-protein ligase COP1 [K10143; EC 2.3.2.27]
- O6P43_025932: Flavin-binding kelch domain F box protein [K12116]
- O6P43_032484: Flavin-binding kelch domain F box protein [K12116]
- O6P43_006133: Flowering locus T protein [K16223]
- O6P43_024013: Protein SPA1-RELATED like [K16240]
- O6P43_017740: SPA1 [K16240]
- O6P43_000969: SPA1-related 3 isoform 3 [K26557]
- O6P43_029107: SPA1-related 3 isoform 3 [K26557]
- O6P43_019429: Transcription factor HY5 [K16241]
- O6P43_003763: transcription factor HY5-like [K16241]
- O6P43_015675: Transcription factor HY5 [K16241]
